Intracellular auxin transport

Organism: Secale cereale
Source: Plant Reactome R-SCR-8868949; GO: obsolete auxin homeostasis (GO:0010252)

Inferred computationally, by protein orthology, from the curated rice pathway; names of forms and residue numbers follow that pathway's proteins.

Parent pathway: Auxin transport

Steps (the source gives no order):

Step 1: PIN LIKES mediated auxin transport from endoplasmic reticulum to cytosol
IAA [endoplasmic reticulum lumen] → IAA [cytosol]
Enzyme or catalyst: PILS homolog auxin transporter [endoplasmic reticulum membrane], auxin transmembrane transporter activity
Where:
  IAA = indole-3-acetic acid
  PILS homolog auxin transporter = any of Homologues of PILS1, SECCE6Rv1G0437760, SECCE3Rv1G0195390, SECCE5Rv1G0350650
  Homologues of PILS1 = any of SECCEUnv1G0557180, SECCE5Rv1G0334540

Step 2: IAA transport from vacuolar lumen to cytoplasm: WAT1 mediated
IAA [plant-type vacuole lumen] → IAA [cytosol]
Enzyme or catalyst: SECCE3Rv1G0144790 [plant-type vacuole membrane], auxin transmembrane transporter activity

Participating genes (6): SECCE3Rv1G0144790, SECCE3Rv1G0195390, SECCE5Rv1G0334540, SECCE5Rv1G0350650, SECCE6Rv1G0437760, SECCEUnv1G0557180